Klebsiella michiganensis Sb-24
==============================

Carbohydrate-active enzymes of this genome, by CAZy family (locus or protein name [GenBank protein]).
Taxonomy ID: 1134687
Lineage: cellular organisms; Bacteria; Pseudomonadati; Pseudomonadota; Gammaproteobacteria; Enterobacterales; Enterobacteriaceae; Klebsiella
Glycoside Hydrolases (GH) in 82 proteins; GlycosylTransferases (GT) in 49 proteins; Polysaccharide Lyases (PL) in 7 proteins; Carbohydrate Esterases (CE) in 7 proteins; Auxiliary Activitys (AA) in 1 proteins; Carbohydrate-Binding Modules (CBM) in 20 proteins

GH1
  KCG39_12730 [QUE98872.1]
  KCG39_25565 [QUE96234.1]
  KCG39_11400 [QUE98632.1]
  KCG39_00110 [QUE96560.1]
  KCG39_13650 [QUE94027.1]
  KCG39_12645 [QUE98855.1]
  KCG39_09945 (AscB) [QUE98366.1]
  KCG39_06650 [QUE97765.1]
  KCG39_14225 [QUE94133.1]
  KCG39_24005 [QUE95934.1]
GH2
  KCG39_15030 (EbgA) [QUE94284.1]
  KCG39_06080 [QUE97662.1]
GH3
  KCG39_02855 [QUE97065.1]
  KCG39_09905 (BglX) [QUE98358.1]
  KCG39_02030 (NagZ) (fragment) [QUE96910.1]
GH4
  KCG39_09040 [QUE98195.1]
  KCG39_18340 [QUE94906.1]
  KCG39_12165 [QUE98770.1]
  KCG39_17930 [QUE94831.1]
  KCG39_21410 [QUE95456.1]
  KCG39_02720 [QUE97038.1]
  KCG39_01125 [QUE96750.1]
GH5+CBM35
  KCG39_12735 [QUE99173.1]
GH8
  KCG39_17145 (BcsZ) [QUE94679.1]
  KCG39_17190 [QUE94687.1]
GH13
  KCG39_08700 (AmyA) [QUE98136.1]
  KCG39_17445 [QUE94736.1]
  KCG39_06930 [QUE97815.1]
  KCG39_21420 (TreC) [QUE95458.1]
  KCG39_06900 [QUE97809.1]
  KCG39_04940 (TreY) [QUE97448.1]
GH18
  KCG39_02510 [QUE96996.1]
GH18+CBM5
  KCG39_22595 [QUE95670.1]
GH19
  KCG39_03085 [QUE97106.1]
GH19+CBM73
  KCG39_23550 [QUE95855.1]
GH23
  KCG39_08020 (EmtA) [QUE98012.1]
  KCG39_14605 (MltC) [QUE99188.1]
  KCG39_22445 (SltY) [QUE95641.1]
  KCG39_11740 (MltF) [QUE98696.1]
  KCG39_20415 [QUE95270.1]
GH23+CBM50+CBM50
  KCG39_23690 (MltD) [QUE95875.1]
GH24
  KCG39_17085 [QUE94667.1]
GH28
  KCG39_25430 [QUE96208.1]
GH31
  KCG39_00135 [QUE96565.1]
  KCG39_17980 (YicI) [QUE94841.1]
GH32
  KCG39_25580 [QUE96237.1]
  KCG39_13715 [QUE94037.1]
GH33
  KCG39_05925 [QUE97635.1]
GH36
  KCG39_15310 [QUE94337.1]
  KCG39_18970 [QUE95023.1]
GH37
  KCG39_17075 [QUE94666.1]
  KCG39_08015 [QUE98011.1]
GH42
  KCG39_21235 [QUE95422.1]
  KCG39_25045 [QUE96135.1]
GH43
  KCG39_23120 [QUE95773.1]
GH43+CBM91
  KCG39_03410 [QUE97159.1]
  KCG39_15120 [QUE94301.1]
  KCG39_18860 [QUE95003.1]
  KCG39_12180 [QUE98773.1]
GH53
  KCG39_25040 [QUE96134.1]
GH63
  KCG39_15055 (YgjK) [QUE94289.1]
GH77
  KCG39_16570 (MalQ) [QUE94569.1]
GH78
  KCG39_04455 [QUE97357.1]
GH88
  KCG39_18890 [QUE95009.1]
GH91
  KCG39_19000 [QUE95028.1]
GH102
  KCG39_13295 (MltA) [QUE98978.1]
GH103
  KCG39_12565 (MltB) [QUE98839.1]
GH105
  KCG39_08535 [QUE98109.1]
GH108
  KCG39_03615 [QUE97198.1]
  KCG39_22585 [QUE95668.1]
GH127
  KCG39_17525 [QUE94752.1]
GH186
  KCG39_01810 (MdoG) [QUE96869.1]
  KCG39_04145 [QUE97297.1]
GHnc
  KCG39_17440 [QUE94735.1]
  KCG39_03185 [QUE97123.1]
  KCG39_01980 (YceG) [QUE96900.1]
GT2
  KCG39_09435 [QUE98268.1]
  KCG39_09330 [QUE98249.1]
  KCG39_09320 [QUE98247.1]
  KCG39_23850 [QUE95905.1]
  KCG39_17715 [QUE94789.1]
  KCG39_08775 [QUE98151.1]
  KCG39_16870 (ArnC) [QUE94628.1]
  KCG39_17640 [QUE94774.1]
  KCG39_17705 [QUE94787.1]
  KCG39_17155 (BcsA) [QUE94681.1]
  KCG39_17210 (BcsA) [QUE94690.1]
  KCG39_09410 [QUE98263.1]
  KCG39_09405 [QUE99143.1]
  KCG39_01815 (MdoH) [QUE96870.1]
GT4
  KCG39_09385 [QUE98259.1]
  KCG39_17700 [QUE94786.1]
  KCG39_23840 [QUE95903.1]
  KCG39_17695 [QUE94785.1]
  KCG39_23845 [QUE95904.1]
  KCG39_00850 [QUE96701.1]
  KCG39_09325 [QUE98248.1]
GT4+GT2
  KCG39_20695 [QUE95323.1]
GT5
  KCG39_16610 (GlgA) [QUE94577.1]
GT9
  KCG39_17680 [QUE94782.1]
  KCG39_17660 (RfaF) [QUE94778.1]
  KCG39_17690 (RfaQ) [QUE94784.1]
  KCG39_17665 (RfaC) [QUE94779.1]
  KCG39_02460 [QUE99074.1]
GT19
  KCG39_23530 (LpxB) [QUE95851.1]
GT20
  KCG39_08555 (OtsA) [QUE98113.1]
GT26
  KCG39_19490 (RffM) [QUE95114.1]
GT28
  KCG39_23020 (MurG) [QUE95753.1]
GT30
  KCG39_17710 (WaaA) [QUE94788.1]
GT35
  KCG39_16605 (GlgP) [QUE94576.1]
  KCG39_16575 (MalP) [QUE94570.1]
GT51
  KCG39_15700 (MtgA) [QUE94411.1]
  KCG39_23375 (MrcB) [QUE95820.1]
  KCG39_16535 (MrcA) [QUE94562.1]
  KCG39_11570 (PbpC) [QUE98665.1]
GT56
  KCG39_19480 [QUE95112.1]
GT73
  KCG39_17670 [QUE94780.1]
GT83
  KCG39_16855 (ArnT) [QUE94625.1]
GT111+GT8
  KCG39_09340 [QUE98251.1]
GT119
  KCG39_23015 (FtsW) [QUE95752.1]
  KCG39_26290 (MrdB) [QUE96373.1]
GT120
  KCG39_19485 (WzyE) [QUE95113.1]
GT121
  KCG39_17675 [QUE94781.1]
PL2
  KCG39_01450 [QUE96805.1]
PL9
  KCG39_18585 [QUE94953.1]
PL17
  KCG39_08160 [QUE98034.1]
PL22
  KCG39_13705 [QUE99180.1]
  KCG39_13740 [QUE94042.1]
PL38
  KCG39_08155 [QUE98033.1]
  KCG39_08130 [QUE98029.1]
CE4
  KCG39_01390 (PuuE) [QUE96795.1]
CE8
  KCG39_27030 [QUE96501.1]
  KCG39_04285 [QUE97325.1]
CE9
  KCG39_26450 (NagA) [QUE96398.1]
  KCG39_19180 (NagA) [QUE95062.1]
  KCG39_15295 (NagA) [QUE94334.1]
CE11
  KCG39_23050 (LpxC) [QUE95759.1]
AA10+CBM73
  KCG39_21445 (GbpA) [QUE95463.1]
CBM34+GH13
  KCG39_24520 (MalZ) [QUE96031.1]
CBM41+CBM48+GH13
  KCG39_23360 (PulA) [QUE95817.1]
CBM48+GH13
  KCG39_16620 (GlgX) [QUE94579.1]
  KCG39_04935 (TreZ) [QUE97447.1]
  KCG39_04945 (GlgX) [QUE97449.1]
  KCG39_16625 (GlgB) [QUE94580.1]
CBM50
  KCG39_14120 [QUE94113.1]
  KCG39_05180 (LysM) [QUE97492.1]
  KCG39_08445 (MepM) [QUE98091.1]
  KCG39_13000 (NlpD) [QUE98923.1]